Enterobactin biosynthesis in Labilithrix luteola

Class: Siderophore biosynthesis. Proteins placed by automatic annotation (unreviewed entries).

Member. Genes: AKJ09_05121 (A0A0K1PY73)
  apo-[peptidyl-carrier protein] + CoA = holo-[peptidyl-carrier protein] + adenosine 3',5'-bisphosphate + H(+) [RHEA:46228]
  apo-[aryl-carrier protein] + CoA = holo-[aryl-carrier protein] + adenosine 3',5'-bisphosphate + H(+) [RHEA:48404]
